GMP biosynthesis in Clostridium lentum

Class: Purine metabolism. Proteins placed by automatic annotation (unreviewed entries).

Sub-pathway: GMP from XMP (L-Gln route)
Step 1 of 1: GMP synthase (glutamine-hydrolyzing) (EC 6.3.5.2). Genes: guaA (H8R92_06020, A0A8I0ADX9)
  XMP + L-glutamine + ATP + H2O = GMP + L-glutamate + AMP + diphosphate + 2 H(+) [RHEA:11680]
